One subsystem of EMBL GEMs Litoreibacter janthinus DSM 26921, a genome-scale metabolic model of Litoreibacter janthinus DSM 26921: 16 reactions and 2 genes.
The model file names no subsystems; reactions are grouped by the subsystem or pathway that their identifiers have in BiGG, VMH, KEGG or MetaCyc, so a group may be only a fragment of its pathway.

1. 3 Hydroxyacyl ACPCoA Transacylase
   (R)-3-Hydroxydecanoyl-[acyl-carrier protein] + CoA <-> Acyl carrier protein + (R)-Hydroxydecanoyl-CoA  (cytosol)

2. PHAPC100
   (R)-Hydroxydecanoyl-CoA + Medium-chain length Polyhydroxyalkanoate growing. -> CoA + C10:0-Medium-chain length Polyhydroxyalkanoate.  (cytosol)
   Genes: WP_090218233.1

3. DPHAPC100
   CoA + C10:0-Medium-chain length Polyhydroxyalkanoate. -> (R)-Hydroxydecanoyl-CoA + Medium-chain length Polyhydroxyalkanoate growing.  (cytosol)

4. 3R  3 Hydroxyacyl CoANADP oxidoreductase, EC 1.1.1.36
   3-Oxodecanoyl-CoA + H+ + NADPH <-> NADP+ + (R)-Hydroxydecanoyl-CoA  (cytosol)
   Genes: WP_090211123.1

5. PHAPC120
   (R)-3-Hydroxydodecanoyl-CoA + Medium-chain length Polyhydroxyalkanoate growing. -> CoA + C12:0-Medium-chain length Polyhydroxyalkanoate.  (cytosol)
   Genes: WP_090218233.1

6. DPHAPC120
   CoA + C12:0-Medium-chain length Polyhydroxyalkanoate. -> (R)-3-Hydroxydodecanoyl-CoA + Medium-chain length Polyhydroxyalkanoate growing.  (cytosol)

7. PHAPC121
   (R)-Hydroxydodecanoyl-5-en-CoA + Medium-chain length Polyhydroxyalkanoate growing. -> CoA + C12:1-Medium-chain length Polyhydroxyalkanoate.  (cytosol)
   Genes: WP_090218233.1

8. DPHAPC121
   CoA + C12:1-Medium-chain length Polyhydroxyalkanoate. -> (R)-Hydroxydodecanoyl-5-en-CoA + Medium-chain length Polyhydroxyalkanoate growing.  (cytosol)

9. PHAPC140
   (R)-3-hydroxytetradecanoyl-coa + Medium-chain length Polyhydroxyalkanoate growing. -> CoA + C14:0-Medium-chain length Polyhydroxyalkanoate.  (cytosol)
   Genes: WP_090218233.1

10. DPHAPC140
   CoA + C14:0-Medium-chain length Polyhydroxyalkanoate. -> (R)-3-hydroxytetradecanoyl-coa + Medium-chain length Polyhydroxyalkanoate growing.  (cytosol)

11. PHAPC141
   (R)-3-hydroxy-cis-myristol-7-eoyl-CoA + Medium-chain length Polyhydroxyalkanoate growing. -> CoA + C14:1-Medium-chain length Polyhydroxyalkanoate.  (cytosol)
   Genes: WP_090218233.1

12. DPHAPC141
   CoA + C14:1-Medium-chain length Polyhydroxyalkanoate. -> (R)-3-hydroxy-cis-myristol-7-eoyl-CoA + Medium-chain length Polyhydroxyalkanoate growing.  (cytosol)

13. PHAPC60
   (R)-Hydroxyhexanoyl-CoA + Medium-chain length Polyhydroxyalkanoate growing. -> CoA + C6:0-Medium-chain length Polyhydroxyalkanoate  (cytosol)
   Genes: WP_090218233.1

14. DPHAPC60
   CoA + C6:0-Medium-chain length Polyhydroxyalkanoate -> (R)-Hydroxyhexanoyl-CoA + Medium-chain length Polyhydroxyalkanoate growing.  (cytosol)

15. PHAPC80
   (R)-Hydroxyoctanoyl-CoA + Medium-chain length Polyhydroxyalkanoate growing. -> CoA + C8:0-Medium-chain length Polyhydroxyalkanoate.  (cytosol)
   Genes: WP_090218233.1

16. DPHAPC80
   CoA + C8:0-Medium-chain length Polyhydroxyalkanoate. -> (R)-Hydroxyoctanoyl-CoA + Medium-chain length Polyhydroxyalkanoate growing.  (cytosol)

Genes: WP_090218233.1, WP_090211123.1

Subsystem: PHAs Metabolism